Carbon fixation in photosynthetic organisms - Shewanella violacea
KEGG pathway svo00710
Organism: Shewanella violacea (Prokaryotes > Bacteria > other Gammaproteobacteria > Shewanella)
The steps and any description are KEGG's general ones. This genome's genes are matched to them by orthology.
Class: Metabolism > Energy metabolism

[CAM (Crassulacean acid metabolism), dark (module M00168, complete in this genome)]
1) Phosphoenolpyruvate + CO2 => Oxaloacetate. Orthophosphate + Oxaloacetate <=> H2O + Phosphoenolpyruvate + CO2 (R00345, EC 4.1.1.31). Catalysed by phosphoenolpyruvate carboxylase: ppc (SVI_4020).
2) Oxaloacetate => (S)-Malate. (S)-Malate + NAD+ <=> Oxaloacetate + NADH + H+ (R00342, EC 1.1.1.37). Catalysed by malate dehydrogenase: mdh (SVI_0784).

[Reductive pentose phosphate cycle (Calvin cycle) (module M00165, partly present)]
1) CO2 + D-Ribulose 1,5-bisphosphate => 3-Phospho-D-glycerate. Reaction R00024. No gene is listed for this step.
2) 3-Phospho-D-glycerate => 3-Phospho-D-glyceroyl phosphate. ATP + 3-Phospho-D-glycerate <=> ADP + 3-Phospho-D-glyceroyl phosphate (R01512, EC 2.7.2.3). Catalysed by phosphoglycerate kinase: pgk (SVI_0716).
3) 3-Phospho-D-glyceroyl phosphate => D-Glyceraldehyde 3-phosphate. D-Glyceraldehyde 3-phosphate + Orthophosphate + NAD+ <=> 3-Phospho-D-glyceroyl phosphate + NADH + H+ (R01061, EC 1.2.1.12). Catalysed by glyceraldehyde 3-phosphate dehydrogenase (phosphorylating): gapA-2 (SVI_2154), gapA-3 (SVI_2156).
4) D-Glyceraldehyde 3-phosphate <=> Glycerone phosphate (R01015, EC 5.3.1.1). Catalysed by triosephosphate isomerase (TIM): tpiA (SVI_3293).
5) D-Glyceraldehyde 3-phosphate + Glycerone phosphate => D-Fructose 1,6-bisphosphate. D-Fructose 1,6-bisphosphate <=> Glycerone phosphate + D-Glyceraldehyde 3-phosphate (R01068, EC 4.1.2.13). Catalysed by fructose-bisphosphate aldolase, class II: fba (SVI_0717).
6) D-Fructose 1,6-bisphosphate => D-Fructose 6-phosphate. D-Fructose 1,6-bisphosphate + H2O <=> D-Fructose 6-phosphate + Orthophosphate (R00762, EC 3.1.3.11). Catalysed by fructose-1,6-bisphosphatase I: fbp (SVI_3600).
7) D-Fructose 6-phosphate + D-Glyceraldehyde 3-phosphate <=> D-Erythrose 4-phosphate + D-Xylulose 5-phosphate (R01067, EC 2.2.1.1). Catalysed by transketolase: tkt (SVI_0714).
8) D-Erythrose 4-phosphate + Glycerone phosphate => Sedoheptulose 1,7-bisphosphate. Sedoheptulose 1,7-bisphosphate <=> Glycerone phosphate + D-Erythrose 4-phosphate (R01829, EC 4.1.2.13). Catalysed by fructose-bisphosphate aldolase, class II: fba.
9) From the product of step 7: D-Erythrose 4-phosphate + D-Fructose 6-phosphate => Sedoheptulose 7-phosphate + D-Glyceraldehyde 3-phosphate. Sedoheptulose 7-phosphate + D-Glyceraldehyde 3-phosphate <=> D-Erythrose 4-phosphate + D-Fructose 6-phosphate (R08575, EC 2.2.1.2). Catalysed by transaldolase: tal (SVI_0986).
10) From the product of step 8: Sedoheptulose 1,7-bisphosphate => Sedoheptulose 7-phosphate. Reaction R01845. No gene is listed for this step.
11) Sedoheptulose 7-phosphate + D-Glyceraldehyde 3-phosphate <=> D-Ribose 5-phosphate + D-Xylulose 5-phosphate (R01641, EC 2.2.1.1). Catalysed by transketolase: tkt.
12) D-Ribose 5-phosphate <=> D-Ribulose 5-phosphate (R01056, EC 5.3.1.6). Catalysed by ribose 5-phosphate isomerase A: rpiA (SVI_0745).
13) From the product of step 11: D-Xylulose 5-phosphate => D-Ribulose 5-phosphate. D-Ribulose 5-phosphate <=> D-Xylulose 5-phosphate (R01529, EC 5.1.3.1). Catalysed by ribulose-phosphate 3-epimerase: rpe (SVI_4001).
14) D-Ribulose 5-phosphate => D-Ribulose 1,5-bisphosphate. ATP + D-Ribulose 5-phosphate <=> ADP + D-Ribulose 1,5-bisphosphate (R01523, EC 2.7.1.19). Catalysed by phosphoribulokinase: prkB (SVI_0507).

[Further reactions]
  (S)-Malate <=> Pyruvate + CO2. (S)-Malate + NADP+ <=> Pyruvate + CO2 + NADPH + H+ (R00216, EC 1.1.1.40). Catalysed by malate dehydrogenase (oxaloacetate-decarboxylating)(NADP+): SVI_0280.

[Modules complete in this genome]
  CAM (Crassulacean acid metabolism), dark (M00168)
